Glutathione biosynthesis in Alteromonas australica

Class: Sulfur metabolism. Proteins placed by automatic annotation (unreviewed entries).

Sub-pathway: glutathione from L-cysteine and L-glutamate
Step 1 of 2: glutamate--cysteine ligase (EC 6.3.2.2). Genes: gshA (EP13_06045, A0A075NY02)
  L-cysteine + L-glutamate + ATP = gamma-L-glutamyl-L-cysteine + ADP + phosphate + H(+) [RHEA:13285]
Step 2 of 2: glutathione synthase (EC 6.3.2.3). Genes: gshB (EP13_14630, A0A075P262)
  gamma-L-glutamyl-L-cysteine + glycine + ATP = glutathione + ADP + phosphate + H(+) [RHEA:13557]
